Pathway: Taurine and hypotaurine metabolism - Phocaeicola salanitronis
KEGG pathway bsa00430
Organism: Phocaeicola salanitronis (Prokaryotes > Bacteria > Bacteroidota > Phocaeicola)
Derived from the reference map by orthology, which does not show that the pathway is active here.
Class: Metabolism > Metabolism of other amino acids

[Phosphate acetyltransferase-acetate kinase pathway, acetyl-CoA => acetate (module M00579, complete in this genome)]
1. Acetyl-CoA <=> Acetyl phosphate. Acetyl-CoA + Orthophosphate <=> CoA + Acetyl phosphate (R00230, EC 2.3.1.8). Catalysed by phosphate acetyltransferase: Bacsa_1728.
2. Acetyl phosphate <=> Acetate. ATP + Acetate <=> ADP + Acetyl phosphate (R00315, EC 2.7.2.1). Catalysed by acetate kinase: Bacsa_1729.

[Modules complete in this genome]
* Phosphate acetyltransferase-acetate kinase pathway, acetyl-CoA => acetate (M00579)
